5-methoxycarbonylmethyl-2-thiouridine-tRNA biosynthesis in Candida tropicalis MYA-3404

Class: tRNA modification. Proteins placed by automatic annotation (unreviewed entries).

Member: tRNA carboxymethyluridine synthase (EC 2.3.1.311). Genes: CTRG_02257 (C5M9U5)
  uridine(34) in tRNA + acetyl-CoA + S-adenosyl-L-methionine + H2O = 5-(carboxymethyl)uridine(34) in tRNA + 5'-deoxyadenosine + L-methionine + CoA + 2 H(+) [RHEA:61020]
Other members. Genes: NCS6 (CTRG_00195, C5M2A6), CTRG_00427 (C5M2Y8), CTRG_00489 (C5M350), NCS2 (CTRG_00744, C5M3V5), CTRG_03543 (C5MBV1), CTRG_03892 (C5MCE1), UBA4 (CTRG_04079, C5MCX8), URM1 (CTRG_04125, C5MD24)
